Escherichia coli WCHEC035053S1G0
================================

Carbohydrate-active enzymes of this genome, by CAZy family (locus or protein name [GenBank protein]).
Taxonomy ID: 562
Lineage: cellular organisms; Bacteria; Pseudomonadati; Pseudomonadota; Gammaproteobacteria; Enterobacterales; Enterobacteriaceae; Escherichia
Glycoside Hydrolases (GH) in 46 proteins; GlycosylTransferases (GT) in 42 proteins; Carbohydrate Esterases (CE) in 5 proteins; Carbohydrate-Binding Modules (CBM) in 10 proteins

GH1
  DK245_022725 [AZR20862.1]
  DK245_004405 [AZR17542.1]
  DK245_003470 [AZR17372.1]
GH2
  DK245_016985 [AZR19832.1]
  DK245_010020 [AZR18565.1]
  DK245_002610 [AZR17210.1]
GH3
  DK245_012770 [AZR19054.1]
  DK245_007345 (BglX) [AZR18087.1]
GH4
  DK245_009420 [AZR18452.1]
  DK245_020730 [AZR20508.1]
GH8
  DK245_019590 [AZR20296.1]
GH13
  DK245_019810 [AZR20338.1]
  DK245_011655 [AZR18856.1]
  DK245_020120 (TreC) [AZR20394.1]
  DK245_008425 [AZR18267.1]
GH23
  DK245_003155 (MltC) [AZR20894.1]
  DK245_012310 [AZR18969.1]
  DK245_018715 [AZR20140.1]
  DK245_005185 (MltF) [AZR17677.1]
GH23+CBM50+CBM50
  DK245_017605 [AZR19937.1]
GH24
  DK245_015930 [AZR19635.1]
  DK245_010355 [AZR18625.1]
GH25
  DK245_007495 [AZR18116.1]
GH31
  DK245_021950 [AZR20729.1]
  DK245_000250 [AZR16764.1]
GH37
  DK245_012290 [AZR18965.1]
  DK245_019530 [AZR20284.1]
GH38
  DK245_015035 [AZR19478.1]
GH43+CBM91
  DK245_017375 [AZR19899.1]
GH63
  DK245_002590 [AZR17206.1]
GH65
  DK245_011620 [AZR18849.1]
GH73
  DK245_012900 (FlgJ) [AZR19080.1]
GH77
  DK245_000915 [AZR16891.1]
GH102
  DK245_003910 [AZR17449.1]
GH103
  DK245_004480 [AZR17557.1]
GH104
  DK245_014630 [AZR19410.1]
GH186
  DK245_013060 [AZR20971.1]
  DK245_011055 [AZR18750.1]
GHnc
  DK245_019805 [AZR20337.1]
  DK245_003695 [AZR17411.1]
  DK245_012820 (YceG) [AZR19064.1]
GT2
  DK245_013055 [AZR19111.1]
  DK245_016895 [AZR19816.1]
  DK245_013190 (PgaC) [AZR19135.1]
  DK245_019600 [AZR20298.1]
  DK245_006250 [AZR17878.1]
  DK245_007725 (WcaA) [AZR18155.1]
  DK245_006735 [AZR17971.1]
  DK245_000455 [AZR16803.1]
  DK245_007745 (WcaE) [AZR18159.1]
GT4
  DK245_007875 [AZR18181.1]
  DK245_007800 (WcaL) [AZR18169.1]
  DK245_007770 (WcaI) [AZR18163.1]
  DK245_000390 [AZR16790.1]
  DK245_000375 [AZR16787.1]
GT5
  DK245_000855 (GlgA) [AZR16880.1]
GT8
  DK245_000400 [AZR16792.1]
  DK245_000395 [AZR16791.1]
GT9
  DK245_000415 [AZR16795.1]
  DK245_000370 (RfaQ) [AZR16786.1]
  DK245_000430 [AZR16798.1]
  DK245_000425 [AZR16797.1]
GT19
  DK245_017755 [AZR19961.1]
GT20
  DK245_008585 [AZR18295.1]
GT26
  DK245_022365 [AZR20800.1]
GT28
  DK245_018210 (MurG) [AZR20049.1]
GT30
  DK245_000365 [AZR16785.1]
GT35
  DK245_000860 [AZR16881.1]
  DK245_000910 [AZR16890.1]
GT51
  DK245_017925 [AZR19993.1]
  DK245_001960 [AZR17088.1]
  DK245_001015 [AZR16911.1]
  DK245_005380 [AZR17715.1]
GT56
  DK245_022375 [AZR20802.1]
GT73
  DK245_000410 (WaaZ) [AZR16794.1]
GT83
  DK245_006720 [AZR17968.1]
GT113
  DK245_007865 [AZR20923.1]
GT119
  DK245_015515 (RodA) [AZR19558.1]
  DK245_018215 [AZR20050.1]
GT120
  DK245_022370 [AZR20801.1]
GT121
  DK245_000420 [AZR16796.1]
GT131
  DK245_007860 [AZR18179.1]
GTnc
  DK245_007735 (WcaC) [AZR18157.1]
CE4+GH153
  DK245_013185 (PgaB) [AZR19134.1]
CE8
  DK245_014825 [AZR19445.1]
CE9
  DK245_015325 [AZR19527.1]
CE11
  DK245_018180 [AZR20043.1]
CEnc
  DK245_019140 [AZR20219.1]
CBM5+CBM5+CBM5+CBM5+CBM5+GH18
  DK245_001310 [AZR16969.1]
CBM34+GH13
  DK245_016700 [AZR19781.1]
CBM48+GH13
  DK245_000845 (GlgX) [AZR16878.1]
  DK245_000840 (GlgB) [AZR16877.1]
CBM50
  DK245_008780 (MepM) [AZR18332.1]
  DK245_004270 (NlpD) [AZR17517.1]
  DK245_004660 (LysM) [AZR17586.1]
  DK245_003655 [AZR17408.1]